Pathway: RNA degradation - Dyella terrae
KEGG pathway dta03018
Organism: Dyella terrae (Prokaryotes > Bacteria > other Gammaproteobacteria > Dyella)
Genes are placed on KEGG's reference pathway by orthology. The organism may not use every step.
Class: Genetic Information Processing > Folding, sorting and degradation

The correct processing, quality control and turnover of cellular RNA molecules are critical to many aspects in the expression of genetic information. In eukaryotes, two major pathways of mRNA decay exist and both pathways are initiated by poly(A) shortening of the mRNA. In the 5' to 3' pathway, this is followed by decapping which then permits the 5' to 3' exonucleolytic degradation of transcripts. In the 3' to 5' pathway, the exosome, a large multisubunit complex, plays a key role. The exosome exists in archaeal cells, too. In bacteria, endoribonuclease E, a key enzyme involved in RNA decay and processing, organizes a protein complex called degradosome. RNase E or R interacts with the phosphate-dependent exoribonuclease polynucleotide phosphorylase, DEAD-box helicases, and additional factors in the RNA-degrading complex.

## Genes
* DYST_03233: RNA pyrophosphohydrolase [K08311; EC 3.6.1.-]
* DYST_00216: ribonuclease E [K08300; EC 3.1.26.12]
* DYST_02307: DEAD/DEAH box helicase [K03732; EC 5.6.2.7]
* DYST_01031: phosphopyruvate hydratase [K01689; EC 4.2.1.11]
* DYST_00007: polyribonucleotide nucleotidyltransferase [K00962; EC 2.7.7.8]
* DYST_01735: DEAD/DEAH box helicase [K11927; EC 5.6.2.7]
* DYST_01265: ribonuclease R [K12573; EC 3.1.13.1]
* DYST_01740: DEAD/DEAH box helicase [K05592; EC 5.6.2.7]
* DYST_04153: DNA helicase RecQ [K03654; EC 5.6.2.4]
* DYST_02309: transcription termination factor Rho [K03628]
* DYST_00100: molecular chaperone DnaK [K04043]
* DYST_02457: chaperonin GroEL [K04077; EC 5.6.1.7]
* DYST_01311: RNA chaperone Hfq [K03666]
* DYST_04597: polyphosphate kinase 1 [K00937; EC 2.7.4.1]
* DYST_04791: polyphosphate kinase 1 [K00937; EC 2.7.4.1]
* DYST_04387: polyphosphate kinase 2 [K22468; EC 2.7.4.34]
* DYST_04616: polynucleotide adenylyltransferase PcnB [K00970; EC 2.7.7.19]
